Lipoprotein biosynthesis (signal peptide cleavage) in Pauljensenia hongkongensis

Class: Protein modification. Proteins placed by automatic annotation (unreviewed entries).

Other members. Genes: lspA (BH719_01915, A0A1D8B0V6)
